Phospholipid biosynthesis in Amylibacter IMCC11727

Genome GCF_029854195.1 (Alphaproteobacteria); 6 of 8 orthologous groups present.

- PlsB, Glycerol-3-phosphate O-acyltransferase (COG2937; EC 2.3.1.15): QBD29_RS12730 (WP_280098469.1, 459 aa)
  sn-glycerol 3-phosphate + an acyl-CoA = a 1-acyl-sn-glycero-3-phosphate + CoA
- PlsC, 1-acyl-sn-glycerol-3-phosphate acyltransferase (COG0204; EC 2.3.1.51): QBD29_RS05125 (WP_280100240.1, 270 aa), QBD29_RS16180 (WP_280100988.1, 250 aa)
  a 1-acyl-sn-glycero-3-phosphate + an acyl-CoA = a 1,2-diacyl-sn-glycero-3-phosphate + CoA
- CdsA, CDP-diglyceride synthetase (COG0575; EC 2.7.7.41): QBD29_RS11270 (WP_280098191.1, 262 aa)
  a 1,2-diacyl-sn-glycero-3-phosphate + CTP + H(+) = a CDP-1,2-diacyl-sn-glycerol + diphosphate
- PgsA, Phosphatidylglycerophosphate synthase (COG0558; EC 2.7.8.5): QBD29_RS14310 (WP_280098761.1, 227 aa)
  a CDP-1,2-diacyl-sn-glycerol + sn-glycerol 3-phosphate = a 1,2-diacyl-sn-glycero-3-phospho-(1'-sn-glycero-3'-phosphate) + CMP + H(+)
- PgpA, Phosphatidylglycerophosphatase A (COG1267; EC 3.1.3.27): QBD29_RS09425 (WP_280097838.1, 163 aa)
  a 1,2-diacyl-sn-glycero-3-phospho-(1'-sn-glycero-3'-phosphate) + H2O = a 1,2-diacyl-sn-glycero-3-phospho-(1'-sn-glycerol) + phosphate
- PgpB, Membrane-associated phospholipid phosphatase (COG0671; EC 3.1.3.27): QBD29_RS14885 (WP_280098871.1, 387 aa)
  a 1,2-diacyl-sn-glycero-3-phospho-(1'-sn-glycero-3'-phosphate) + H2O = a 1,2-diacyl-sn-glycero-3-phospho-(1'-sn-glycerol) + phosphate
Not found in this genome: Cls (COG1502), Psd (COG0688)
